Phosphatidylserine biosynthesis in Onchocerca ochengi

Class: Phospholipid metabolism. Proteins placed by automatic annotation (unreviewed entries).

Member: L-serine-phosphatidylethanolamine phosphatidyltransferase (EC 2.7.8.29). Genes: NOO_LOCUS7326 (A0A3P6U3W1)
  a 1,2-diacyl-sn-glycero-3-phosphoethanolamine + L-serine = a 1,2-diacyl-sn-glycero-3-phospho-L-serine + ethanolamine [RHEA:27606]
